Pathway: Ether lipid metabolism - Spirillospora sp. NBC_01491
KEGG pathway spiq00565
Organism: Spirillospora sp. NBC_01491 (Prokaryotes > Bacteria > Actinomycetota > Spirillospora)
Derived from the reference map by orthology, which does not show that the pathway is active here.
Class: Metabolism > Lipid metabolism

Reactions:
* O-1-Alk-1-enyl-2-acyl-sn-glycero-3-phosphoethanolamine => 1-Alkenyl-2-acylglycerol. O-1-Alk-1-enyl-2-acyl-sn-glycero-3-phosphoethanolamine + H2O <=> 1-Alkenyl-2-acylglycerol + Ethanolamine phosphate (R07381, EC 3.1.4.3). Catalysed by phospholipase C: OHA34_14765, OHA34_30790.
* Acylglycerone phosphate => O-Alkylglycerone phosphate. Acylglycerone phosphate + Long-chain alcohol <=> O-Alkylglycerone phosphate + Long-chain acid anion (R04311, EC 2.5.1.26). Catalysed by alkyldihydroxyacetonephosphate synthase: OHA34_10540.
